# Multi-process regulation > SnRK1-kinase regulatory system > SnRK1-interacting factor (FLZ)

Organism: Tripterygium wilfordii
Source: MapMan bin assignment (PLAZA 5.0)

Genes assigned to this bin (25):
- TWI09G0050
- TWI09G0820
- TWI09G1469
- TWI12G0031
- TWI15G0626
- TWI15G1151
- TWI15G1174
- TWI18G0366
- TWI23G0400
- TWI23G0953
- TWI32G0163
- TWI34G1037
- TWI34G1591
- TWI53G1639
- TWI53G1772
- TWI53G2029
- TWI56G0164
- TWI59G1145
- TWI60G1000
- TWI63G0686
- TWI63G1636
- TWI73G0337
- TWI74G0243
- TWI75G0080
- TWI81G0034

Identifier: 27.3.3
Parent bin: Multi-process regulation > SnRK1-kinase regulatory system
